# Protein export - Aerococcus christensenii
KEGG pathway acg03060
Organism: Aerococcus christensenii (Prokaryotes > Bacteria > Bacilli > Aerococcus)
Genes are placed on KEGG's reference pathway by orthology. The organism may not use every step.
Class: Genetic Information Processing > Folding, sorting and degradation

The protein export is the active transport of proteins from the cytoplasm to the exterior of the cell, or to the periplasmic compartment in Gram-negative bacteria. The sec dependent pathway is the general protein export system that transports newly synthesized proteins into or across the cell membrane. The translocation channel is formed from a conserved trimeric membrane protein complex, called the Sec61/SecY complex. The twin-arginine translocation (Tat) pathway is another protein transport system that transports folded proteins in bacteria, archaea, and chloroplasts. Many Tat systems comprise three functionally different membrane proteins, TatA, TatB, and TatC, but TatA and TatE seem to have overlapping functions, with TatA having by far the more important role.

Genes:
  AWM71_04600: preprotein translocase subunit SecY [K03076]
  AWM71_04045: preprotein translocase subunit SecE [K03073]
  AWM71_00990: hypothetical protein [K03075]
  AWM71_05065: hypothetical protein [K03210]
  AWM71_03195: hypothetical protein [K03217]
  AWM71_05525: hypothetical protein [K03217]
  AWM71_02380: preprotein translocase subunit SecA [K03070; EC 7.4.2.8]
  AWM71_01520: signal recognition particle [K03106; EC 3.6.5.4]
  ffs (AWM71_04175): signal recognition particle sRNA small type [K01983]
  AWM71_01530: signal recognition particle-docking protein FtsY [K03110]
  AWM71_07250: hypothetical protein [K03100; EC 3.4.21.89]
  AWM71_00605: lipoprotein signal peptidase [K03101; EC 3.4.23.36]
